# Leukocyte transendothelial migration - Sorex araneus (European shrew)
KEGG pathway sara04670
Organism: Sorex araneus (European shrew) (Eukaryotes > Animals > Mammals > Eulipotyphla)
Projected from a reference pathway through KEGG orthologs, so not all of it need apply to this organism.
Class: Organismal Systems > Immune system

Leukocyte migaration from the blood into tissues is vital for immune surveillance and inflammation. During this diapedesis of leukocytes, the leukocytes bind to endothelial cell adhesion molecules (CAM) and then migrate across the vascular endothelium. A leukocyte adherent to CAMs on the endothelial cells moves forward by leading-edge protrusion and retraction of its tail. In this process, alphaL /beta2 integrin activates through Vav1, RhoA, which subsequently activates the kinase p160ROCK. ROCK activation leads to MLC phosphorylation, resulting in retraction of the actin cytoskeleton. Moreover, Leukocytes activate endothelial cell signals that stimulate endothelial cell retraction during localized dissociation of the endothelial cell junctions. ICAM-1-mediated signals activate an endothelial cell calcium flux and PKC, which are required for ICAM-1 dependent leukocyte migration. VCAM-1 is involved in the opening of the "endothelial passage" through which leukocytes can extravasate. In this regard, VCAM-1 ligation induces NADPH oxidase activation and the production of reactive oxygen species (ROS) in a Rac-mediated manner, with subsequent activation of matrix metallopoteinases and loss of VE-cadherin-mediated adhesion.

## Interactions and regulation (reference wiring, genes placed by orthology)
* Key: -> activation, -| inhibition, => induced expression, =| repressed expression, --- binding, -+- dissociation, ..> indirect effect, -/- lost interaction, ... state change.
* RAPGEF4/RAPGEF3 -> the complex of RAP1A/RAP1B + RASSF5
* the complex of RAP1A/RAP1B + RASSF5 -> the complex of ITGB1 + ITGA4; the complex of ITGAL + ITGB2; the complex of ITGAM + ITGB2
* the complex of ITGAL + ITGB2 -> VAV1/VAV2
* the complex of ITGAL + ITGB2 ..> PTK2B
* VAV1/VAV2 -> RHOA/101557527 [RHOA]
* RHOA/101557527 [RHOA] -> ROCK1/ROCK2
* ROCK1/ROCK2 -> MYL2 group (MYL2, MYL7, MYL9, MYL10, MYL11, 101537367 [MYL12], 101537980 [MYL12])
* PTK2B ..> VAV1/VAV2
* VAV1/VAV2 -> RAC2; CDC42; RAC1
* JAM3 --- the complex of ITGB2 + ITGAM
* F11R --- the complex of ITGB2 + ITGAL
* VCAM1 --- the complex of ITGB1 + ITGA4; MSN/EZR
* VCAM1 ..> PIK3CB group (PIK3CB, PIK3CD, PIK3CA, PIK3R2, PIK3R1, PIK3R3)
* MSN/EZR ..> ACTB group (ACTB, ACTG1, 101545833 [ACTB_G1], 101548998 [ACTB_G1])
* PIK3CB group ..> RAC1
* RAC1 -> the complex of CYBB + 101540075 [CYBA] + NCF2 + NCF1 + NCF4
* MSN/EZR --- ICAM1
* ICAM1 --- the complex of ITGAL + ITGB2
* ICAM1 -> PLCG1/PLCG2
* ICAM1 ..> RHOA/101557527 [RHOA]
* RHOA/101557527 [RHOA] ..> PTK2; PXN; BCAR1
* ROCK1/ROCK2 -> MYL2 group (phosphorylation)
* MYL2 group -> ACTB group
* ACTB group --- CTNNA3 group (CTNNA3, CTNNA1, CTNNA2, 101552254 [CTNNA])
* CTNNA3 group --- CTNNB1
* THY1 --- the complex of ITGAM + ITGB2
* THY1 -| ARHGAP35/ARHGAP5
* ARHGAP35/ARHGAP5 -| RHOA/101557527 [RHOA]
* CXCL12 --- CXCR4
* CXCR4 --- GNAI2 group (GNAI2, GNAI3, GNAI1, 101545200 [GNAI])
* CXCR4 ..> PTK2B
* GNAI2 group -> PIK3CB group
* PIK3CB group -> ITK/TXK
* ITK/TXK -> VAV1/VAV2
* JAM2 --- the complex of ITGB1 + ITGA4
* CD99L2 --- CD99L2
* PECAM1 --- CTNNB1
* PECAM1 -+- PECAM1
* PRKCA/PRKCB/PRKCG ..> PTK2; PXN; BCAR1
* RAP1A/RAP1B -| RHOA/101557527 [RHOA]; SIPA1
* RAP1A/RAP1B --- AFDN
* CLDN1 group (CLDN1, CLDN25, CLDN23, CLDN8, CLDN17, CLDN10, CLDN9, CLDN6, CLDN14, CLDN2, CLDN4, CLDN7, CLDN3, CLDN19, CLDN18, CLDN15, CLDN5, CLDN11, CLDN12, CLDN20, CLDN16, OCLN, ESAM, 101540841 [CLDN], 101541105 [CLDN], 101542726 [CLDN]) --- CLDN1 group
* CDH5 --- CTNND1; CTNNB1
* CDH5 -+- CDH5

## Genes
* PIK3CB (101542917): phosphatidylinositol 4,5-bisphosphate 3-kinase catalytic subunit beta isoform isoform X1 [K00922; EC 2.7.1.153]
* PIK3CD (101548304): phosphatidylinositol 4,5-bisphosphate 3-kinase catalytic subunit delta isoform [K00922; EC 2.7.1.153]
* PIK3CA (101556597): phosphatidylinositol 4,5-bisphosphate 3-kinase catalytic subunit alpha isoform [K00922; EC 2.7.1.153]
* PLCG1 (101545860): 1-phosphatidylinositol 4,5-bisphosphate phosphodiesterase gamma-1 isoform X2 [K01116; EC 3.1.4.11]
* MMP2 (101540694): 72 kDa type IV collagenase [K01398; EC 3.4.24.24]
* MMP9 (101545527): matrix metalloproteinase-9 [K01403; EC 3.4.24.35]
* CTNNB1 (101538379): catenin beta-1 [K02105]
* PIK3R2 (101540938): phosphatidylinositol 3-kinase regulatory subunit beta [K02649]
* PIK3R1 (101541868): phosphatidylinositol 3-kinase regulatory subunit alpha isoform X1 [K02649]
* PIK3R3 (101547106): phosphatidylinositol 3-kinase regulatory subunit gamma isoform X1 [K02649]
* PRKCA (101551961): protein kinase C alpha type [K02677; EC 2.7.11.13]
* CXCR4 (101547089): C-X-C chemokine receptor type 4 [K04189]
* RAPGEF4 (101558391): rap guanine nucleotide exchange factor 4 isoform X1 [K04351]
* RAP1A (101543770): ras-related protein Rap-1A [K04353]
* RAC1 (101557373): ras-related C3 botulinum toxin substrate 1 [K04392]
* CDC42 (101540617): cell division control protein 42 homolog isoform X1 [K04393]
* MAPK14 (101536977): mitogen-activated protein kinase 14 isoform X1 [K04441; EC 2.7.11.24]
* MAPK13 (101537598): mitogen-activated protein kinase 13 [K04441; EC 2.7.11.24]
* MAPK12 (101545321): mitogen-activated protein kinase 12 [K04441; EC 2.7.11.24]
* MAPK11 (101554044): mitogen-activated protein kinase 11 [K04441; EC 2.7.11.24]
* RHOA (101544191): transforming protein RhoA [K04513]
* 101557527: LOW QUALITY PROTEIN: transforming protein RhoA-like [K04513]
* ROCK1 (101540987): rho-associated protein kinase 1 [K04514; EC 2.7.11.39]
* GNAI2 (101538556): guanine nucleotide-binding protein G(i) subunit alpha-2 [K04630]
* GNAI3 (101544375): guanine nucleotide-binding protein G(k) subunit alpha [K04630]
* 101545200: guanine nucleotide-binding protein G(i) subunit alpha-like [K04630]
* GNAI1 (101545636): guanine nucleotide-binding protein G(i) subunit alpha-1 [K04630]
* CTNND1 (101553385): catenin (cadherin-associated protein), delta 1 [K05690]
* CTNNA3 (101541202): catenin alpha-3 [K05691]
* CTNNA1 (101545580): catenin alpha-1 isoform X1 [K05691]
* CTNNA2 (101549290): catenin alpha-2 [K05691]
* 101552254: protein humpback-1-like [K05691]
* ACTB (101544993): actin, cytoplasmic 1 isoform X1 [K05692]
* 101545833: actin, cytoplasmic 2-like [K05692]
* 101548998: actin-5C-like [K05692]
* ACTG1 (101557116): actin, cytoplasmic 2 [K05692]
* ACTN4 (101549420): LOW QUALITY PROTEIN: alpha-actinin-4 [K05699]
* ACTN1 (101549558): alpha-actinin-1 isoform X2 [K05699]
* VCL (101555310): LOW QUALITY PROTEIN: vinculin [K05700]
* AFDN (101550464): afadin [K05702]
* ITGAL (101541898): integrin alpha-L [K05718]
* ITGB1 (101540720): integrin beta-1 [K05719]
* PTK2 (101540332): focal adhesion kinase 1 [K05725; EC 2.7.10.2]
* BCAR1 (101557104): breast cancer anti-estrogen resistance protein 1 [K05726]
* VAV1 (101549936): LOW QUALITY PROTEIN: proto-oncogene vav [K05730]
* VAV2 (101550254): guanine nucleotide exchange factor VAV2 [K05730]
* ARHGAP35 (101554838): rho GTPase-activating protein 35 [K05732]
* PXN (101540304): paxillin [K05760]
* MSN (101545871): moesin isoform X1 [K05763]
* PLCG2 (101554088): LOW QUALITY PROTEIN: 1-phosphatidylinositol 4,5-bisphosphate phosphodiesterase gamma-2 [K05859; EC 3.1.4.11]
* PTK2B (101544808): protein-tyrosine kinase 2-beta [K05871; EC 2.7.10.2]
* CLDN1 (101536907): claudin-1 [K06087]
* CLDN25 (101537447): putative claudin-25 [K06087]
* CLDN23 (101537771): claudin-23 [K06087]
* CLDN8 (101538570): claudin-8 [K06087]
* CLDN17 (101538841): claudin-17 [K06087]
* CLDN10 (101539009): claudin-10 isoform X1 [K06087]
* CLDN9 (101539133): claudin-9 [K06087]
* CLDN6 (101539407): claudin-6 [K06087]
* CLDN14 (101539793): claudin-14 [K06087]
* 101540841: putative claudin-24 [K06087]
* 101541105: putative claudin-24 [K06087]
* CLDN2 (101541771): claudin-2 [K06087]
* 101542726: putative claudin-24 [K06087]
* CLDN4 (101542802): claudin-4 [K06087]
* CLDN7 (101542928): claudin-7 [K06087]
* CLDN3 (101543079): claudin-3 [K06087]
* CLDN19 (101543673): claudin-19 isoform X1 [K06087]
* CLDN18 (101544761): claudin-18 [K06087]
* CLDN15 (101547372): claudin-15 [K06087]
* CLDN5 (101553072): claudin-5 [K06087]
* CLDN11 (101553202): claudin-11 [K06087]
* CLDN12 (101553839): claudin-12 [K06087]
* CLDN20 (101554886): claudin-20 [K06087]
* CLDN16 (101559286): claudin-16 [K06087]
* OCLN (101537113): occludin [K06088]
* F11R (101537394): junctional adhesion molecule A [K06089]
* VASP (101540112): vasodilator-stimulated phosphoprotein [K06274]
* ITGAM (101550876): integrin alpha-M [K06461]
* ITGB2 (101539217): integrin beta-2 [K06464]
* PECAM1 (101545882): platelet endothelial cell adhesion molecule [K06471]
* ITGA4 (101550644): integrin alpha-4 [K06483]
* ICAM1 (101549044): LOW QUALITY PROTEIN: intercellular adhesion molecule 1 [K06490]
* THY1 (101554289): thy-1 membrane glycoprotein [K06514]
* CD99L2 (101555529): CD99 antigen-like protein 2 [K06520]
* VCAM1 (101545075): vascular cell adhesion protein 1 isoform X1 [K06527]
* CDH5 (101553210): cadherin-5 [K06533]
* JAM2 (101543081): LOW QUALITY PROTEIN: junctional adhesion molecule B [K06735]
* JAM3 (101557272): junctional adhesion molecule 3 [K06785]
* ESAM (101538976): endothelial cell adhesion molecule [K06787]
* PTPN11 (101552022): tyrosine-protein phosphatase non-receptor type 11 [K07293; EC 3.1.3.48]
* 101556236: tyrosine-protein phosphatase non-receptor type 11 [K07293; EC 3.1.3.48]
* ITK (101544431): tyrosine-protein kinase ITK/TSK [K07363; EC 2.7.10.2]
* RAP1B (101545287): ras-related protein Rap-1b isoform X1 [K07836]
* RAC2 (101555118): ras-related C3 botulinum toxin substrate 2 [K07860]
* RHOH (101556163): rho-related GTP-binding protein RhoH [K07873]
* EZR (101552944): ezrin isoform X1 [K08007]
* 101540075: cytochrome b-245 light chain [K08009]
* NCF2 (101547168): neutrophil cytosol factor 2 [K08010]
* NCF1 (101546517): neutrophil cytosol factor 1 [K08011]
* NCF4 (101554314): neutrophil cytosol factor 4 [K08012]
* SIPA1 (101542884): signal-induced proliferation-associated gene 1 [K08013]
* RAPGEF3 (101540127): rap guanine nucleotide exchange factor 3 [K08014]
* RASSF5 (101552636): ras association domain-containing protein 5 [K08015]
* TXK (101550848): tyrosine-protein kinase TXK [K08016; EC 2.7.10.2]
* CXCL12 (101548656): stromal cell-derived factor 1 isoform X2 [K10031]
* MYL2 (101537119): myosin regulatory light chain 2, ventricular/cardiac muscle isoform [K10351]
* MYL7 (101551592): myosin regulatory light chain 2, atrial isoform [K12754]
* MYL9 (101539003): myosin regulatory light polypeptide 9 isoform X1 [K12755]
* MYL10 (101557482): myosin regulatory light chain 10 [K12756]
* 101537367: myosin regulatory light chain 12B isoform X1 [K12757]
* 101537980: myosin regulatory light polypeptide 9 isoform X1 [K12757]
* MYL11 (101543769): myosin regulatory light chain 2, skeletal muscle isoform [K12758]
* ARHGAP5 (101554320): rho GTPase-activating protein 5 isoform X1 [K13709]
* ROCK2 (101539253): rho-associated protein kinase 2 [K17388; EC 2.7.11.39]
* PRKCB (101547658): protein kinase C beta type isoform X2 [K19662; EC 2.7.11.13]
* PRKCG (101539279): protein kinase C gamma type isoform X1 [K19663; EC 2.7.11.13]
* CYBB (101542682): cytochrome b-245 heavy chain isoform X1 [K21421; EC 1.-.-.-]
